Reactions with no subsystem in Candidatus Lachnocurva vaginae
Subsystem of 699240.12 (emmamglass/PATHGENN), a genome-scale metabolic model of Candidatus Lachnocurva vaginae. It holds 32 reactions and 71 genes.
Identifiers like aman:B6F84_01390 are KEGG genes, often of other species, which seem to stand in for this genome's matching genes.

reaction | equation | compartment | EC | gene rule | PMID
rxn04051_c: precorrin-6Y C5,15-methyltransferase (decarboxylating) | Cobalt-precorrin 6B + 2 S-Adenosyl-L-methionine ⇌ Cobalt-precorrin 8 + 2 S-Adenosyl-homocysteine + CO2 + H+ | cytosol | 2.1.1.132 | aman:B6F84_01390 or mjh:JH146_1437 or mel:Metbo_0988 | -
rxn26310_c: Pled | 2 GTP ⇌ 2 PPi + 2 H+ + cdiGMP | cytosol | 2.7.7.65 | mzi:HWN40_09105 or tjr:TherJR_1765 or cdrk:B9W14_11475 or clj:CLJU_c28290 or nap:C3L23_05350 or cthd:CDO33_10005 or pser:ABRG53_2373 or amol:AMOL_1391 or kst:KSMBR1_1896 or cdrk:B9W14_09790 or mya:MORIYA_1517 or drm:Dred_1554 or mls:MSLAZ_1145 or tid:Thein_1316 or mmaz:MmTuc01_3093 or rpod:E0E05_07375 or mpy:Mpsy_3013 or mmw:Mmwyl1_2023 or pdc:CDIF630_00650 or rau:MC5_06360 or mms:mma_0703 | -
rxn26073_c: Phosphodiesterase (Misleading) | H2O + cdiGMP ⇌ H+ + 5'-Phosphoguanylyl(3'->5')guanosine | cytosol | 3.1.4.52 | setc:CFSAN001921_24510 or saly:E8E00_16100 or kor:AWR26_15100 or amac:MASE_09290 or mad:HP15_p187g91 | -
rxn03372_c: ATP:adenylylsulfate 3'-phosphotransferase | Adenylylselenate + ATP ⇌ 3'-Phosphoadenylylselenate + ADP + H+ | cytosol | 2.7.1.25 | asz:ASN_3690 or star:G3545_22785 or brk:CWS35_01960 or nio:NITINOP_1277 or ctyk:CTK_C12920 or cad:Curi_c25190 or euz:DVS28_a3525 | -
rxn32605_c: dTDPglucose 4-epimerase | dTDPglucose ⇌ dTDP-galactose | cytosol | 5.1.3.2 | blab:EYS05_02430 | -
rxn02875_c: N-Acetylmuramoyl-Ala amidohydrolase | N-Acetylmuramoyl-Ala + H2O ⇌ N-Acetyl-D-muramoate + L-Alanine | cytosol | 3.5.1.28 | cbei:LF65_02596 or cth:Cthe_0605 or bpro:PMF13cell1_00582 or csep:CP523_09250 or bal:BACI_c52250 or cbol:CGC65_22710 or lys:LBYS11_15145 or lagl:BEN83_03485 or rix:RO1_20310 | -
rxn03264_c: Atp:L-Selenomethione S-Adenosyltransferase | H2O + ATP + Selenomethionine ⇌ Se-Adenosylselenomethionine + Phosphate + PPi + H+ | cytosol | 2.5.1.6 | geq:CG018_04705 or rho:RHOM_02275 | -
rxn32956_c: 2-Propyn-1-al:NAD+ oxidoreductase | 2-Propyn-1-al + H2O + NAD ⇌ Propynoate + NADH + 2 H+ | cytosol | 1.2.1.3 | cbac:JI75_06690 | -
rxn33557_c: 3alpha,7alpha-Dihydroxy-5beta-cholestan-26-al:NAD+ oxidoreductase | 3alpha,7alpha-Dihydroxy-5beta-cholestan-26-al + H2O + NAD ⇌ 3alpha,7alpha-Dihydroxy-5beta-cholestanate + NADH + 2 H+ | cytosol | 1.2.1.3 | cbac:JI75_06690 | -
rxn06485_c: tRNA-guanine:queuine tRNA-ribosyltransferase | Base Q + tRNA guanine ⇌ tRNA queuine + Guanine | cytosol | 2.4.2.29 | pxv:FXF36_12980 or psf:PSE_3210 | -
rxn06429_c: NADH:(quinone-acceptor) oxidoreductase | Vitamin K + NADH + H+ ⇌ Reduced Vitamin K + NAD | cytosol | 1.6.5.2 | mtp:Mthe_1261 | -
rxn33497_c: Fructokinase | ATP + D-Fructose ⇌ ADP + H+ + D-fructose-6-phosphate | cytosol | 2.7.1.1, 2.7.1.4 | rum:CK1_23460 | -
rxn16485_c: UDP-glucose:ditrans,octacis-undecaprenyl-phosphate glucose phosphotransferase | (2Z,6Z,10Z,14Z,18Z,22Z,26Z,30Z,34E,38E)-3,7,11,15,19,23,27,31,35,39,43-undecamethyltetratetraconta-2,6,10,14,18,22,26,30,34,38,42-undecaen-1-yl phosphate + UDP-glucose ⇌ alpha-D-Glucopyranosyl-diphospho-ditrans,octacis-undecaprenol + UMP | cytosol | 2.7.8.31 | pbor:BSF38_00473 | -
rxn06522_c: Monocarboxylic acid amide amidohydrolase | Monocarboxylic acid amide + H2O ⇌ Carboxylic acid + NH3 | cytosol | 3.5.1.4 | lagg:B0E33_10030 | -
rxn16221_c: CTP:tRNA cytidylyltransferase | tRNA with a 3' cytidine + CTP ⇌ tRNA with a 3' CC + PPi + H+ | cytosol | 2.7.7.72 | rgn:RGna_10580 | -
rxn16223_c: ATP:tRNA adenylyltransferase | tRNA with a 3' CC + ATP ⇌ tRNA with a 3' CCA end + PPi + H+ | cytosol | 2.7.7.72 | rgn:RGna_10580 | -
rxn15882_c: ATP:N-acetyl-D-glucosamine 1-phosphotransferase | N-Acetyl-beta-D-glucosamine + ATP ⇌ 2-acetamido-2-deoxy-1-O-phosphonato-alpha-D-glucopyranose + ADP + H+ | cytosol | 2.7.1.162 | mbas:ALGA_0544 or mesp:C1M53_09995 | -
rxn32810_c: 3'(2'),5'-BISPHOSPHATE-NUCLEOTIDASE-RXN | H2O + Adenosine 3-5-bisphosphate → Phosphate + AMP | cytosol | 3.1.3.7 | emi:Emin_0675 or dal:Dalk_2742 or rim:ROI_21690 | -
rxn33241_c: O3-Acetyl-L-serine acetate-lyase (adding hydrogen sulfide) | H2S2O3 + O-Acetyl-L-serine + trdrd ⇌ Sulfite + Acetate + H+ + L-Cysteine + trdox | cytosol | 2.5.1.47, 2.5.1.49 | gfe:Gferi_06120 | -
rxn01684_c: Purine-Nucleoside:Phosphate Ribosyltransferase | Purine + Ribose 1-phosphate → Nebularine + Phosphate | cytosol | 2.4.2.1 | euu:ADJ67_02870 | -
rxn32425_c: Cyanoglycoside glucohydrolase | Cyanoglycoside + H2O ⇌ Cyanohydrin + D-Glucose | cytosol | 3.2.1.21 | now:GBF35_11770 | -
rxn29965_c: B-Galactosidase | D-Glucose + Galactose → LACT + H2O | cytosol | 3.2.1.108, 3.2.1.23 | lrs:PX52LOC_03356 | -
rxn35518_c: Aconitate Hydratase, Glyoxysome | Citrate ⇌ Isocitrate | cytosol | 4.2.1.3 | hyf:DTO96_101282 | -
rxn14132_c: [enzyme]-S-sulfanylcysteine:tRNA-uridine sulfurtransferase(ATP-hydrolysing) | tRNA uridine + C15812 + ATP ⇌ tRNA containing s2U + C15811 + PPi + AMP | cytosol | 2.8.1.4 | apr:Apre_0566 | -
rxn21936_c: Os03g0599800 protein | UDP-L-arabinofuranose ⇌ UDP-L-arabinose | cytosol | 5.4.99.30 | blau:DQQ01_10475 | -
rxn08521_c: Reduced-Riboflavin:Nad+ Oxidoreductase | NADH + 2 H+ + Riboflavin ⇌ Reduced riboflavin + NAD | cytosol | 1.5.1.30, 1.5.1.41 | lgl:AO203_03915 | -
rxn08458_c: Fadh2:Nad+ Oxidoreductase | NADH + FAD + H+ ⇌ FADH2 + NAD | cytosol | 1.5.1.37 | lgl:AO203_03915 | -
rxn06741_c: Udp-N-Acetyl-D-Galactosamine:D-Glucuronyl-N-Acetyl-1,3-Beta-D-Galactosaminylproteoglycan Beta-1,4-N-Acetylgalactosaminyltransferase | D-Glucuronyl-N-acetyl-1,3-beta-D-galactosaminylproteoglycan + UDP-N-acetyl-D-galactosamine ⇌ N-Acetyl-beta-D-galactosaminyl-1,4-beta-D-glucuronyl-N-acetyl-1,3- beta-D-galactosaminylproteoglycan + UDP | cytosol | 2.4.1.175 | fbl:Fbal_0446 or this:HZT40_01820 | -
rxn07241_c: Alpha-D-Glucuronate:N-Acetyl-Beta-D-Galactosaminyl-(1->4)-Beta-D-Glucuronosyl-Proteoglycan 3-Beta-Glucuronosyltransferase | N-Acetyl-beta-D-galactosaminyl-(1->4)-beta-D- glucuronosylproteoglycan + UDPglucuronate ⇌ beta-D-Glucuronosyl-(1->3)-N-acetyl-beta-D-galactosaminyl-(1->4)- beta-D-glucuronosylproteoglycan + UDP | cytosol | 2.4.1.226 | fbl:Fbal_0446 or this:HZT40_01820 | -
biomass_GmPos: Biomass Reaction | 0.4 Protein biosynthesis + 0.15 RNA transcription + 0.05 DNA replication + 0.05 Lipid + 0.2 Cell Wall polymer + 0.2 Cofactor Pool + 20 H2O + 20 ATP → Biomass + 20 ADP + 20 Phosphate | cytosol | - | - | -
rxn10008_c: Lumped reaction for synthesis of pime | 2 H2O + Pyruvate + Oxaloacetate + H+ → 3 O2 + Pimelate | cytosol | - | - | -
rxn46745_c | 4 H2O + 2 O2 + 4 Mn2+ → 8 H+ + 4 Manganese(IV) oxide | cytosol | 1.16.3.3 | - | -

Genes: setc:CFSAN001921_24510, saly:E8E00_16100, kor:AWR26_15100, amac:MASE_09290, mad:HP15_p187g91, aman:B6F84_01390, mjh:JH146_1437, mel:Metbo_0988, mzi:HWN40_09105, tjr:TherJR_1765, cdrk:B9W14_11475, clj:CLJU_c28290, nap:C3L23_05350, cthd:CDO33_10005, pser:ABRG53_2373, amol:AMOL_1391, kst:KSMBR1_1896, cdrk:B9W14_09790, mya:MORIYA_1517, drm:Dred_1554, mls:MSLAZ_1145, tid:Thein_1316, mmaz:MmTuc01_3093, rpod:E0E05_07375, mpy:Mpsy_3013, mmw:Mmwyl1_2023, pdc:CDIF630_00650, rau:MC5_06360, mms:mma_0703, asz:ASN_3690, star:G3545_22785, brk:CWS35_01960, nio:NITINOP_1277, ctyk:CTK_C12920, cad:Curi_c25190, euz:DVS28_a3525, blab:EYS05_02430, cbei:LF65_02596, cth:Cthe_0605, bpro:PMF13cell1_00582, csep:CP523_09250, bal:BACI_c52250, cbol:CGC65_22710, lys:LBYS11_15145, lagl:BEN83_03485, rix:RO1_20310, geq:CG018_04705, rho:RHOM_02275, cbac:JI75_06690, pxv:FXF36_12980, psf:PSE_3210, mtp:Mthe_1261, rum:CK1_23460, pbor:BSF38_00473, lagg:B0E33_10030, rgn:RGna_10580, lrs:PX52LOC_03356, mbas:ALGA_0544, mesp:C1M53_09995, emi:Emin_0675, dal:Dalk_2742, rim:ROI_21690, gfe:Gferi_06120, euu:ADJ67_02870, now:GBF35_11770, hyf:DTO96_101282, apr:Apre_0566, blau:DQQ01_10475, lgl:AO203_03915, fbl:Fbal_0446, this:HZT40_01820